Organism: Acromyrmex insinuator. Proteins placed by automatic annotation (unreviewed entries).

Other members. Genes: Gmd (G6Z75_0010888, A0A836EE18), Gmer (G6Z75_0013652, A0A836JK24)

Pathway: GDP-L-fucose biosynthesis via de novo pathway (nucleotide-sugar biosynthesis) in Acromyrmex insinuator.
